Organism: Cryobacterium lactosi. Proteins placed by automatic annotation (unreviewed entries).

Sub-pathway: AMP from IMP
Step 1 of 2: adenylosuccinate synthase (EC 6.3.4.4). Genes: purA (E3T61_18685, A0A4R9BHF6)
  IMP + L-aspartate + GTP = N(6)-(1,2-dicarboxyethyl)-AMP + GDP + phosphate + 2 H(+) [RHEA:15753]

Pathway: AMP biosynthesis via de novo pathway (purine metabolism) in Cryobacterium lactosi.
